Organism: Faecalibaculum rodentium. Proteins placed by automatic annotation (unreviewed entries).

Sub-pathway: IMP from hypoxanthine
Step 1 of 1: hypoxanthine phosphoribosyltransferase (EC 2.4.2.8). Genes: AALO17_27120 (A0A140DYW9)
  IMP + diphosphate = hypoxanthine + 5-phospho-alpha-D-ribose 1-diphosphate [RHEA:17973]
  GMP + diphosphate = guanine + 5-phospho-alpha-D-ribose 1-diphosphate [RHEA:25424]

Pathway: IMP biosynthesis via salvage pathway (purine metabolism) in Faecalibaculum rodentium.
